A KEGG organism pathway
Organism: Stanieria sp. NIES-3757 (Prokaryotes > Bacteria > Cyanobacteriota > Stanieria)
Genes are placed on KEGG's reference pathway by orthology. The organism may not use every step.

[Reaction sequence 1 (genes listed for only part of it)]
Step 1: Sulfur-carrier protein => Adenylyl-[sulfur-carrier protein]. Reaction R07459. No gene is listed for this step.
Step 2: Adenylyl-[sulfur-carrier protein] => Thiocarboxy-[sulfur-carrier protein]. Reaction R07461. No gene is listed for this step.
Step 3: New starting compound: L-Tyrosine => Iminoglycine. Reaction R10246. No gene is listed for this step.
Step 4: 1-Deoxy-D-xylulose 5-phosphate + Iminoglycine + Thiocarboxy-[sulfur-carrier protein] => 2-[(2R,5Z)-2-Carboxy-4-methylthiazol-5(2H)-ylidene]ethyl phosphate. 1-Deoxy-D-xylulose 5-phosphate + Iminoglycine + Thiocarboxy-[sulfur-carrier protein] <=> 2-[(2R,5Z)-2-Carboxy-4-methylthiazol-5(2H)-ylidene]ethyl phosphate + Sulfur-carrier protein + 2 H2O (R10247, EC 2.8.1.10). Catalysed by thiazole synthase: STA3757_09190.
Step 5: 2-[(2R,5Z)-2-Carboxy-4-methylthiazol-5(2H)-ylidene]ethyl phosphate => 2-(2-Carboxy-4-methylthiazol-5-yl)ethyl phosphate. Reaction R09977. No gene is listed for this step.
Step 6: New starting compound: Aminoimidazole ribotide => 4-Amino-2-methyl-5-(phosphooxymethyl)pyrimidine. Aminoimidazole ribotide + S-Adenosyl-L-methionine <=> 4-Amino-2-methyl-5-(phosphooxymethyl)pyrimidine + 5'-Deoxyadenosine + L-Methionine + Formate + CO (R03472, EC 4.1.99.17). Catalysed by phosphomethylpyrimidine synthase: STA3757_04420.
Step 7: 4-Amino-2-methyl-5-(phosphooxymethyl)pyrimidine => 4-Amino-5-hydroxymethyl-2-methylpyrimidine diphosphate. ATP + 4-Amino-2-methyl-5-(phosphooxymethyl)pyrimidine <=> ADP + 4-Amino-5-hydroxymethyl-2-methylpyrimidine diphosphate (R04509, EC 2.7.4.7). Catalysed by hydroxymethylpyrimidine/phosphomethylpyrimidine kinase: STA3757_26450.
Step 8: 4-Amino-5-hydroxymethyl-2-methylpyrimidine diphosphate + 2-(2-Carboxy-4-methylthiazol-5-yl)ethyl phosphate => Thiamin monophosphate. 4-Amino-5-hydroxymethyl-2-methylpyrimidine diphosphate + 2-(2-Carboxy-4-methylthiazol-5-yl)ethyl phosphate <=> Thiamin monophosphate + Diphosphate + CO2 (R10712, EC 2.5.1.3). Catalysed by thiamine-phosphate pyrophosphorylase: STA3757_01680.
Step 9: Thiamin monophosphate => Thiamin diphosphate. ATP + Thiamin monophosphate <=> ADP + Thiamin diphosphate (R00617, EC 2.7.4.16). Catalysed by thiamine-monophosphate kinase: STA3757_25090.

[Reaction sequence 2 (genes listed for only part of it)]
Step 1: 5-(2-Hydroxyethyl)-4-methylthiazole => 4-Methyl-5-(2-phosphooxyethyl)thiazole. Reaction R04448. No gene is listed for this step.
Step 2: New starting compound: 4-Amino-5-hydroxymethyl-2-methylpyrimidine => 4-Amino-2-methyl-5-(phosphooxymethyl)pyrimidine. ATP + 4-Amino-5-hydroxymethyl-2-methylpyrimidine <=> ADP + 4-Amino-2-methyl-5-(phosphooxymethyl)pyrimidine (R03471, EC 2.7.1.49). Catalysed by hydroxymethylpyrimidine/phosphomethylpyrimidine kinase: STA3757_26450.
Step 3: 4-Amino-2-methyl-5-(phosphooxymethyl)pyrimidine => 4-Amino-5-hydroxymethyl-2-methylpyrimidine diphosphate. Reaction R04509 (STA3757_26450), as in step 7 of reaction sequence 1.
Step 4: 4-Amino-5-hydroxymethyl-2-methylpyrimidine diphosphate + 4-Methyl-5-(2-phosphooxyethyl)thiazole => Thiamin monophosphate. 4-Amino-5-hydroxymethyl-2-methylpyrimidine diphosphate + 4-Methyl-5-(2-phosphooxyethyl)thiazole <=> Diphosphate + Thiamin monophosphate (R03223, EC 2.5.1.3). Catalysed by thiamine-phosphate pyrophosphorylase: STA3757_01680.

[Further reactions]
Thiamin monophosphate => Thiamine. Thiamin monophosphate + H2O <=> Thiamine + Orthophosphate (R02135, EC 3.1.3.100). Catalysed by ribosome biogenesis GTPase / thiamine phosphate phosphatase: STA3757_14430.
Thiamin diphosphate => Thiamin monophosphate. Thiamin diphosphate + H2O <=> Thiamin monophosphate + Orthophosphate (R00615, EC 3.6.1.-). Catalysed by ribosome biogenesis GTPase / thiamine phosphate phosphatase: STA3757_14430.
Thiamin diphosphate => Thiamin triphosphate. Thiamin diphosphate + ADP <=> Thiamin triphosphate + AMP (R11319, EC 2.7.4.3). Catalysed by adenylate kinase: adk (STA3757_44720).
D-Glyceraldehyde 3-phosphate + Pyruvate => 1-Deoxy-D-xylulose 5-phosphate. Pyruvate + D-Glyceraldehyde 3-phosphate <=> 1-Deoxy-D-xylulose 5-phosphate + CO2 (R05636, EC 2.2.1.7). Catalysed by 1-deoxy-D-xylulose-5-phosphate synthase: STA3757_45360.
[Enzyme]-cysteine + L-Cysteine => [Enzyme]-S-sulfanylcysteine. [Enzyme]-cysteine + L-Cysteine <=> [Enzyme]-S-sulfanylcysteine + L-Alanine (R07460, EC 2.8.1.7). Catalysed by cysteine desulfurase: STA3757_00210, STA3757_10020.

Name of this pathway: Thiamine metabolism - Stanieria sp. NIES-3757
KEGG pathway stan00730
Class: Metabolism > Metabolism of cofactors and vitamins
